# Phosphonate and phosphinate metabolism - Cupriavidus basilensis
KEGG pathway cbw00440
Organism: Cupriavidus basilensis (Prokaryotes > Bacteria > Betaproteobacteria > Cupriavidus)
The steps and any description are KEGG's general ones. This genome's genes are matched to them by orthology.
Class: Metabolism > Metabolism of other amino acids

Reactions
  Phosphoenolpyruvate <=> 3-Phosphonopyruvate (R00661, EC 5.4.2.9). Catalysed by phosphoenolpyruvate phosphomutase: RR42_s0339.
  3-Phosphonopyruvate => Phosphonoacetaldehyde. 3-Phosphonopyruvate <=> Phosphonoacetaldehyde + CO2 (R04053, EC 4.1.1.82). Catalysed by phosphonopyruvate decarboxylase: RR42_s0340.
  Methylphosphonate => alpha-D-Ribose 1-methylphosphonate 5-triphosphate. ATP + Methylphosphonate <=> alpha-D-Ribose 1-methylphosphonate 5-triphosphate + Adenine (R10185, EC 2.7.8.37). Catalysed by alpha-D-ribose 1-methylphosphonate 5-triphosphate synthase subunit PhnL: RR42_s1526; alpha-D-ribose 1-methylphosphonate 5-triphosphate synthase subunit PhnI: RR42_s1523; alpha-D-ribose 1-methylphosphonate 5-triphosphate synthase subunit PhnH: RR42_s1522; alpha-D-ribose 1-methylphosphonate 5-triphosphate synthase subunit PhnG: RR42_s1521.
  alpha-D-Ribose 1-methylphosphonate 5-triphosphate => alpha-D-Ribose 1-methylphosphonate 5-phosphate. alpha-D-Ribose 1-methylphosphonate 5-triphosphate + H2O <=> alpha-D-Ribose 1-methylphosphonate 5-phosphate + Diphosphate (R10186, EC 3.6.1.63). Catalysed by alpha-D-ribose 1-methylphosphonate 5-triphosphate diphosphatase: RR42_s1519, RR42_s1527.
  alpha-D-Ribose 1-methylphosphonate 5-phosphate => Methane + alpha-D-Ribose 1,2-cyclic phosphate 5-phosphate. alpha-D-Ribose 1-methylphosphonate 5-phosphate + S-Adenosyl-L-methionine + Reduced acceptor <=> alpha-D-Ribose 1,2-cyclic phosphate 5-phosphate + Methane + L-Methionine + 5'-Deoxyadenosine + Acceptor (R10204, EC 4.7.1.1). Catalysed by alpha-D-ribose 1-methylphosphonate 5-phosphate C-P lyase: RR42_s1524.
  2-Aminoethylphosphonate => Phosphonoacetaldehyde. 2-Aminoethylphosphonate + Pyruvate <=> Phosphonoacetaldehyde + L-Alanine (R04152, EC 2.6.1.37). Catalysed by 2-aminoethylphosphonate-pyruvate transaminase: RR42_s0341.
